Pathway: Fructose and mannose metabolism - Xanthomonas dyei
KEGG pathway xdy00051
Organism: Xanthomonas dyei (Prokaryotes > Bacteria > other Gammaproteobacteria > Xanthomonas)
The steps and any description are KEGG's general ones. This genome's genes are matched to them by orthology.
Class: Metabolism > Carbohydrate metabolism

[GDP-Man biosynthesis, Fru-6P => GDP-Man (module M01000, complete in this genome)]
(1) D-Fructose 6-phosphate <=> D-Mannose 6-phosphate. D-Mannose 6-phosphate <=> D-Fructose 6-phosphate (R00772, EC 5.3.1.8). Catalysed by mannose-1-phosphate guanylyltransferase / mannose-6-phosphate isomerase: NYR95_18770.
(2) D-Mannose 6-phosphate <=> D-Mannose 1-phosphate (R01818, EC 5.4.2.8). Catalysed by phosphomannomutase / phosphoglucomutase: NYR95_18765, NYR95_20670.
(3) D-Mannose 1-phosphate => GDP-mannose. GTP + D-Mannose 1-phosphate <=> Diphosphate + GDP-mannose (R00885, EC 2.7.7.13). Catalysed by mannose-1-phosphate guanylyltransferase / mannose-6-phosphate isomerase: NYR95_18770.

[Further reactions]
  D-Fructose => D-Fructose 6-phosphate. ATP + D-Fructose <=> ADP + D-Fructose 6-phosphate (R00760, EC 2.7.1.4). Catalysed by fructokinase: NYR95_09235.
  D-Fructose 6-phosphate => D-Fructose 1,6-bisphosphate. ATP + D-Fructose 6-phosphate <=> ADP + D-Fructose 1,6-bisphosphate (R00756, EC 2.7.1.11). Catalysed by ATP-dependent phosphofructokinase / diphosphate-dependent phosphofructokinase: NYR95_18085.
  D-Fructose 1,6-bisphosphate => D-Fructose 6-phosphate. D-Fructose 1,6-bisphosphate + H2O <=> D-Fructose 6-phosphate + Orthophosphate (R00762, EC 3.1.3.11). Catalysed by fructose-1,6-bisphosphatase I: NYR95_00655.
  D-Fructose 6-phosphate <=> D-Fructose 1,6-bisphosphate. Diphosphate + D-Fructose 6-phosphate <=> Orthophosphate + D-Fructose 1,6-bisphosphate (R00764, EC 2.7.1.90). Catalysed by ATP-dependent phosphofructokinase / diphosphate-dependent phosphofructokinase: NYR95_18085.
  D-Fructose 1,6-bisphosphate <=> D-Glyceraldehyde 3-phosphate. D-Fructose 1,6-bisphosphate <=> Glycerone phosphate + D-Glyceraldehyde 3-phosphate (R01068, EC 4.1.2.13). Catalysed by fructose-bisphosphate aldolase, class I: NYR95_17460.
  D-Glyceraldehyde 3-phosphate <=> Glycerone phosphate (R01015, EC 5.3.1.1). Catalysed by triosephosphate isomerase (TIM): tpiA (NYR95_14635).
  D-Fructose 1-phosphate <=> Glycerone phosphate + D-Glyceraldehyde (R02568, EC 4.1.2.13). Catalysed by fructose-bisphosphate aldolase, class I: NYR95_17460.
  D-Fructose 1-phosphate => D-Fructose 1,6-bisphosphate. ATP + D-Fructose 1-phosphate <=> ADP + D-Fructose 1,6-bisphosphate (R13203, EC 2.7.1.56). Catalysed by 1-phosphofructokinase: pfkB (NYR95_13710).
  D-Fructose => D-Fructose 1-phosphate. Protein N(pi)-phospho-L-histidine + D-Fructose <=> Protein histidine + D-Fructose 1-phosphate (R03232, EC 2.7.1.202). Catalysed by fructose PTS system EIIBC or EIIC component: NYR95_13715.
  D-Mannose => D-Mannose 6-phosphate. Protein N(pi)-phospho-L-histidine + D-Mannose <=> Protein histidine + D-Mannose 6-phosphate (R02630, EC 2.7.1.191). Catalysed by mannose PTS system EIIA component: NYR95_07995.
  1,4-beta-D-Mannan => D-Mannose. 1,4-beta-D-Mannan + (n-1) H2O <=> n D-Mannose (R01332, EC 3.2.1.78). Catalysed by mannan endo-1,4-beta-mannosidase: NYR95_10440.
  2,4-Diketo-3-deoxy-L-fuconate => (S)-Lactate. 2,4-Diketo-3-deoxy-L-fuconate + H2O <=> (S)-Lactate + Pyruvate (R10691, EC 3.7.1.26). Catalysed by 2,4-didehydro-3-deoxy-L-rhamnonate hydrolase: NYR95_22105.
  alpha-D-Glucose <=> D-Fructose (R00878, EC 5.3.1.5). Catalysed by xylose isomerase: xylA (NYR95_10340), xylA (NYR95_22290).
  D-Allose 6-phosphate <=> D-Allulose 6-phosphate (R09030, EC 5.3.1.6). Catalysed by ribose 5-phosphate isomerase B: NYR95_00975.
  L-Fucose => L-Fucono-1,5-lactone. L-Fucose + NAD+ <=> L-Fucono-1,5-lactone + NADH + H+ (R08926, EC 1.1.1.122). Catalysed by D-threo-aldose 1-dehydrogenase: NYR95_22090.
  L-Fucono-1,5-lactone => L-Fuconate. L-Fucono-1,5-lactone + H2O <=> L-Fuconate (R10689, EC 3.1.1.120). Catalysed by L-fucono-1,5-lactonase: NYR95_22095.
  L-Fuconate => 2-Dehydro-3-deoxy-L-fuconate. L-Fuconate <=> 2-Dehydro-3-deoxy-L-fuconate + H2O (R03688, EC 4.2.1.68). Catalysed by L-fuconate dehydratase: NYR95_22110.
  2-Dehydro-3-deoxy-L-fuconate => 2,4-Diketo-3-deoxy-L-fuconate. 2-Dehydro-3-deoxy-L-fuconate + NAD+ <=> 2,4-Diketo-3-deoxy-L-fuconate + NADH + H+ (R10690, EC 1.1.1.434). Catalysed by 2-dehydro-3-deoxy-L-fuconate 4-dehydrogenase: NYR95_22100.

[Compounds on the reference map, across all species]
D-Fructose 6-phosphate; D-Fructose; GDP-mannose; Glycerone phosphate; D-Glyceraldehyde 3-phosphate; D-Mannose; (S)-Lactate; L-Sorbose; alpha-D-Glucose; D-Mannose 6-phosphate; GDP-L-fucose; D-Fructose 1,6-bisphosphate; Mannitol; (S)-Lactaldehyde; Mannan; L-Rhamnose; D-Glyceraldehyde; D-Mannose 1-phosphate; D-Mannitol 1-phosphate; beta-D-Fructose 2,6-bisphosphate; D-Sorbitol; L-Rhamnulose; GDP-D-mannuronate; L-Fucose; D-Fructose 1-phosphate; Sorbitol 6-phosphate; L-Fuculose 1-phosphate; L-Rhamnulose 1-phosphate; GDP-4-dehydro-6-deoxy-D-mannose; Fructan; D-Allose; L-Fuconate; L-Fuculose; (Alginate)n; L-Rhamnonate; L-Rhamnofuranose; 1,4-beta-D-Mannan; Sorbose 1-phosphate; D-Allose 6-phosphate; GDP-6-deoxy-D-talose; L-Fucose 1-phosphate; L-Rhamnono-1,4-lactone; GDP-6-deoxy-D-mannose; beta-D-Fructose 2-phosphate; 2-Dehydro-3-deoxy-L-fuconate; 2-Dehydro-3-deoxy-L-rhamnonate; (beta-D-Mannuronate)n; Oligouronide with 4-deoxy-alpha-L-erythro-hex-4-enopyranuronosyl group; ADP-mannose; 2-(alpha-D-Mannosyl)-3-phosphoglycerate; 2-O-(alpha-D-Mannosyl)-D-glycerate; L-Fucono-1,5-lactone; D-Allulose 6-phosphate; 2,4-Diketo-3-deoxy-L-fuconate; beta-L-Fucopyranose

[Modules complete in this genome]
  GDP-Man biosynthesis, Fru-6P => GDP-Man (M01000)

[Related pathways]
  Glycolysis / Gluconeogenesis; Galactose metabolism; Ascorbate and aldarate metabolism; Amino sugar and nucleotide sugar metabolism; Pyruvate metabolism
